Reactions with no subsystem in unclassified Christensenellaceae-Catabacteriaceae (metagenomic species pangenome msp_1319) (part 2 of 2)
Subsystem of Gut microbiome atlas model msp_1319, a genome-scale metabolic model of unclassified Christensenellaceae-Catabacteriaceae (metagenomic species pangenome msp_1319). It holds 278 reactions.

131. Galactosylglycerol galactohydrolase, EC 3.2.1.23
   H2O + Galactosylglycerol → Glycerol + Galactose  (cytosol)

132. Digalactosylceramide galactohydrolase, EC 3.2.1.22
   H2O + Digalactosylceramide → Galactose + Cerebroside  (cytosol)

133. N-Acetylmuramoyl-Ala amidohydrolase, EC 3.5.1.28
   H2O + N-Acetylmuramoyl-Ala ⇌ L-Alanine + N-Acetyl-D-muramoate  (cytosol)

134. N-Acetylmuramoyl-Ala amidohydrolase, EC 3.5.1.28
   H2O + N-Acetylmuramoyl-Ala ⇌ L-Alanine + N-Acetylmuramate  (cytosol)

135. Glycoprotein-N-acetyl-D-glucosaminyl-phospho-D-mannose, EC 3.1.4.45
   H2O + Glycoprotein N-acetyl-D-glucosaminyl-phospho-D-mannose → N-Acetyl-D-glucosamine + Glycoprotein phospho-D-mannose  (cytosol)

136. beta-D-Galactopyranosyl-(13)-N-acetyl-D-hexosamine:phosphate, EC 2.4.1.211
   Phosphate + H+ + Lacto-N-biose ⇌ N-Acetyl-D-glucosamine + D-Galactose 1-phosphate  (cytosol)

137. Glycodeoxycholate amidohydrolase, EC 3.5.1.24
   H2O + Glycodeoxycholate ⇌ Glycine + Deoxycholate  (cytosol)

138. thiazole phosphate synthesis (xylulose 5-phosphate), yeast-specific
   Glycine + H+ + L-Cysteine + D-Xylulose5-phosphate + O-Acetyl-L-homoserine → 3 H2O + CO2 + NH3 + Pyruvate + Acetate + GABA + 4-Methyl-5--2-phosphoethyl-thiazole  (cytosol)

139. Taurodeoxycholate amidohydrolase, EC 3.5.1.24
   H2O + Taurodeoxycholate ⇌ Taurine + Deoxycholate  (cytosol)

140. ATP:L-methione S-adenosyltransferase, EC 2.5.1.6
   H2O + ATP + Selenomethionine ⇌ Phosphate + PPi + Se-Adenosylselenomethionine  (cytosol)

141. rxn03282, EC 1.1.1.1
   NAD + 5beta-Cholestane-3alpha,7alpha,26-triol ⇌ NADH + H+ + 3alpha,7alpha-Dihydroxy-5beta-cholestan-26-al  (cytosol)

142. Propanoyl-CoA:acetyl-CoA C-acyltransferase, EC 2.3.1.16
   CoA + 3alpha,7alpha-Dihydroxy-5beta-24-oxocholestanoyl-CoA → Propionyl-CoA + Chenodeoxyglycocholoyl-CoA  (cytosol)

143. Selenocystathionine Lysteine-lyase (deaminating), EC 4.4.1.1
   H2O + Selenocystathionine ⇌ NH3 + 2-Oxobutyrate + Selenocysteine  (cytosol)

144. Se-Adenosylselenohomocysteine hydrolase, EC 3.3.1.1
   H2O + Se-Adenosylselenohomocysteine ⇌ Adenosine + Selenohomocysteine  (cytosol)

145. Undecaprenyl-diphospho-N-acetylmuramoyl-(N-acetylglucosamine)-, EC 6.3.1.2
   ATP + NH3 + Undecaprenyl-diphospho-N-acetylmuramoyl--N-acetylglucosamine-L-ala-D-glu-meso-2-6-diaminopimeloyl-D-ala-D-ala → ADP + Phosphate + H+ + Undecaprenyl-diphospho-N-acetylmuramoyl-(N-acetylglucosamine)-L-alanyl-D-glutaminyl-meso-2,6-diaminopimeloyl-D-alanyl-D-alanine  (cytosol)

146. Gal-beta1->3GalNAc-beta1->4Gal-beta1->4Glc-beta1->1'Cer, EC 3.2.1.23
   H2O + GA1 → Galactose + GA2  (cytosol)

147. rxn03548, EC 1.1.1.1
   trans-3-Chloro-2-propene-1-ol → 2 H+ + 3-Chloroallyl aldehyde  (cytosol)

148. rxn03549, EC 1.1.1.1
   cis-3-Chloro-2-propene-1-ol → 2 H+ + 3-Chloroallyl aldehyde  (cytosol)

149. 2-Hydroxy-5-methyl-cis,cis-muconic semialdehyde formylhydrolase, EC 3.7.1.9
   H2O + 2-Hydroxy-5-methyl-cis,cis-muconic semialdehyde → Formate + H+ + 2-Oxohex-trans-4-enoate  (cytosol)

150. Formyl-L-methionyl peptide amidohydrolase, EC 3.5.1.88
   H2O + Formyl-L-methionyl peptide ⇌ Formate + H+ + Methionyl peptide  (cytosol)

151. nitric oxide, NAD(P)H2:oxygen oxidoreductase, EC 1.14.12.17
   NADH + 2 O2 + 2 NO → NAD + H+ + 2 Nitrate  (cytosol)

152. nitric oxide, NADPH2:oxygen oxidoreductase, EC 1.14.12.17
   NADPH + 2 O2 + 2 NO → NADP + H+ + 2 Nitrate  (cytosol)

153. L-iditol:NAD+ 2-oxidoreductase, EC 1.1.1.14
   NADH + H+ + L-Sorbose → NAD + L-Iditol  (cytosol)

154. di-trans,poly-cis-decaprenyl-diphosphate:isopentenyl-diphosphate, EC 2.5.1.31
   Isopentenyldiphosphate + all trans Decaprenyl diphosphate → PPi + Bactoprenyl diphosphate  (cytosol)

155. murein polymerizing transglycosylase 2 (three linked units)
   Undecaprenyl-diphospho-N-acetylmuramoyl--N-acetylglucosamine-L-ala-D-glu-meso-2-6-diaminopimeloyl-D-ala-D-ala + two linked disacharide pentapeptide murein units (uncrosslinked, middle of chain) ⇌ Bactoprenyl diphosphate + three linked disacharide pentapeptide murein units (uncrosslinked, middle of chain)  (cytosol)

156. murein crosslinking transpeptidase 1A:(A2pm->D-ala) (periplasm)
   three linked disacharide pentapeptide murein units (uncrosslinked, middle of chain) ⇌ 2 D-Alanine + three disacharide linked murein units (pentapeptide crosslinked tetrapeptide (A2pm->D-ala) tetrapeptide corsslinked tetrapeptide (A2pm->D-ala)) (middle of chain)  (cytosol)

157. murein D,D-carboxypeptidase (murein5px4p) (periplasm), EC 3.4.16.4
   H2O + two disacharide linked murein units, pentapeptide crosslinked tetrapeptide (A2pm->D-ala) (middle of chain) ⇌ D-Alanine + two disacharide linked murein units, tetrapeptide corsslinked tetrapeptide (A2pm->D-ala) (middle of chain)  (cytosol)

158. murein D,D-carboxypeptidase (murein5px4px4p) (periplasm), EC 3.4.16.4
   H2O + three disacharide linked murein units (pentapeptide crosslinked tetrapeptide (A2pm->D-ala) tetrapeptide corsslinked tetrapeptide (A2pm->D-ala)) (middle of chain) ⇌ D-Alanine + three disacharide linked murein units (tetrapeptide crosslinked tetrapeptide (A2pm->D-ala) & tetrapeptide corsslinked tetrapeptide (A2pm->D-ala)) (middle of chain)  (cytosol)

159. murein D,D-carboxypeptidase (murein5p5p) (periplasm), EC 3.4.16.4
   H2O + two linked disacharide pentapeptide murein units (uncrosslinked, middle of chain) ⇌ D-Alanine + two linked disacharide pentapeptide and tetrapeptide murein units (uncrosslinked, middle of chain)  (cytosol)

160. murein D,D-carboxypeptidase (murein5p4p) (periplasm), EC 3.4.16.4
   H2O + two linked disacharide pentapeptide and tetrapeptide murein units (uncrosslinked, middle of chain) ⇌ D-Alanine + two linked disacharide tetrapeptide murein units (uncrosslinked, middle of chain)  (cytosol)

161. murein D,D-carboxypeptidase (murein5p3p) (periplasm), EC 3.4.16.4
   H2O + two linked disacharide pentapeptide and tripeptide murein units (uncrosslinked, middle of chain) ⇌ D-Alanine + two linked disacharide tetrapeptide and tripeptide murein units (uncrosslinked, middle of chain)  (cytosol)

162. murein L,D-carboxypeptidase (murein4p3p) (periplasm), EC 3.4.17.13
   H2O + two linked disacharide tetrapeptide and tripeptide murein units (uncrosslinked, middle of chain) ⇌ D-Alanine + two linked disacharide tripeptide murein units (uncrosslinked, middle of chain)  (cytosol)

163. murein D,D-endopeptidase (murein5px4p) (periplasm)
   H2O + two disacharide linked murein units, pentapeptide crosslinked tetrapeptide (A2pm->D-ala) (middle of chain) ⇌ two linked disacharide pentapeptide and tetrapeptide murein units (uncrosslinked, middle of chain)  (cytosol)

164. 5'-ribonucleotide phosphohydrolase, EC 3.1.3.5
   H2O + 5'-Ribonucleotide → Phosphate + H+ + Ribonucleoside  (cytosol)

165. FACOAL140(ISO), EC 6.2.1.3
   ATP + CoA + H+ + fa1 → PPi + AMP + fa1coa  (cytosol)

166. FACOAL150(anteiso), EC 6.2.1.3
   ATP + CoA + H+ + fa4 → PPi + AMP + fa4coa  (cytosol)

167. FACOAL150(ISO), EC 6.2.1.3
   ATP + CoA + H+ + fa3 → PPi + AMP + fa3coa  (cytosol)

168. FACOAL160(ISO), EC 6.2.1.3
   ATP + CoA + H+ + fa6 → PPi + AMP + fa6coa  (cytosol)

169. FACOAL170(anteiso), EC 6.2.1.3
   ATP + CoA + H+ + fa12 → PPi + AMP + fa12coa  (cytosol)

170. FACOAL170(ISO), EC 6.2.1.3
   ATP + CoA + H+ + fa11 → PPi + AMP + fa11coa  (cytosol)

171. cysteine synthase (Thiosulfate), EC 4.2.99.8, 2.5.1.47, 2.5.1.49
   H2S2O3 + O-Acetyl-L-serine + trdrd → Acetate + Sulfite + L-Cysteine + trdox  (cytosol)

172. phosphopantothenate-cysteine ligase, EC 6.3.2.5
   CTP + L-Cysteine + 4-phosphopantothenate → Phosphate + H+ + CDP + (R)-4'-Phosphopantothenoyl-L-cysteine  (cytosol)

173. Chloride:hydrogen-peroxide oxidoreductase, EC 1.11.1.10
   H2O2 + 2 Cl- + 2 RH ⇌ 2 H2O + 2 RCl  (cytosol)

174. chloride:hydrogen-peroxide oxidoreductase, EC 1.11.1.10
   H2O2 + Cl- + RH ⇌ 2 H2O + RCl  (cytosol)

175. rxn05778, EC 1.4.1.1, 1.4.1.2, 1.4.1.3, 1.4.1.4, 1.4.1.5, 1.4.1.7, 1.4.1.8, 1.4.1.9, 1.4.1.10, 1.4.1.12, 1.4.1.15, 1.4.1.19, 1.4.1.20
   NADH + NH3 + 2-Oxo acid → H2O + NAD + alpha-Amino acid  (cytosol)

176. rxn05779, EC 1.4.1.1, 1.4.1.2, 1.4.1.3, 1.4.1.4, 1.4.1.5, 1.4.1.7, 1.4.1.8, 1.4.1.9, 1.4.1.10, 1.4.1.12, 1.4.1.15, 1.4.1.19, 1.4.1.20
   NADPH + NH3 + 2-Oxo acid → H2O + NADP + alpha-Amino acid  (cytosol)

177. Secondary_alcohol:NAD+ oxidoreductase, EC 1.1.1.1
   NADH + H+ + Ketone → NAD + Secondary alcohol  (cytosol)

178. Dethiobiotin:sulfur sulfurtransferase, EC 2.8.1.6
   2 S-Adenosyl-L-methionine + S + Dethiobiotin → 2 L-Methionine + BIOT + 2 5'-Deoxyadenosine  (cytosol)

179. Formate acetyltransferase-glycine, EC 1.97.1.4
   S-Adenosyl-L-methionine + Dihydroflavodoxin + [Formate C-acetyltransferase]-glycine ⇌ L-Methionine + 5'-Deoxyadenosine + Flavodoxin semiquinone + [Formate C-acetyltransferase]-glycin-2-yl radical  (cytosol)

180. 2,3-Dimethylmalate pyruvate-lyase, EC 4.1.3.32
   (2R,3S)-2,3-Dimethylmalate → Pyruvate + Propionate  (cytosol)

181. acyl-[acyl-carrier-protein]:NAD+ oxidoreductase, EC 1.3.1.9
   NADH + H+ + trans-2,3-Dehydroacyl-[acyl-carrier protein] → NAD + Acyl-[acyl-carrier protein]  (cytosol)

182. Acyl-[acyl-carrier protein]:NADP+ oxidoreductase (A-specific), EC 1.3.1.10, 1.3.1.39
   NADPH + H+ + trans-2,3-Dehydroacyl-[acyl-carrier protein] → NADP + Acyl-[acyl-carrier protein]  (cytosol)

183. NADH:ubiquinone oxidoreductase, EC 1.6.5.3
   NADH + H+ + Q → NAD + QH2  (cytosol)

184. rxn06285, EC 2.1.1.72
   S-Adenosyl-L-methionine + DNA adenine → S-Adenosyl-homocysteine + H+ + DNA 6-methylaminopurine  (cytosol)

185. 5,10-Methylenetetrahydrofolate:tRNA-UpsiC, EC 2.1.1.74
   5-10-Methylenetetrahydrofolate + FADH2 + tRNA UpsiC → FAD + Tetrahydrofolate + tRNA TpsiC  (cytosol)

186. tRNA-guanine:queuine tRNA-ribosyltransferase, EC 2.4.2.29
   Base Q + tRNA guanine → H+ + Guanine + tRNA queuine  (cytosol)

187. (S)-2-haloacid halidohydrolase, EC 3.8.1.2, 3.8.1.10
   H2O + (S)-2-Haloacid ⇌ 2 H+ + Halide + (R)-2-Hydroxyacid  (cytosol)

188. S-(2-Hydroxyacyl)glutathione hydrolase, EC 3.1.2.6
   H2O + S-(2-Hydroxyacyl)glutathione → GSH + 2-Hydroxy carboxylate  (cytosol)

189. 2'-Deoxyribonucleoside triphosphate:oxydized-thioredoxin, EC 1.17.4.2
   Ribonucleoside triphosphate + trdrd → H2O + 2'-Deoxyribonucleoside triphosphate + trdox  (cytosol)

190. Digalactosyl-diacylglycerol galactohydrolase, EC 3.2.1.22
   H2O + DGDG → Galactose + MGDG  (cytosol)

191. UDP-N-acetyl-D-glucosamine:N-acetyl-D-glucosaminyl diphosphodolichol, EC 2.4.1.141
   UDP-N-acetylglucosamine + N-Acetyl-D-glucosaminyldiphosphodolichol ⇌ UDP + Chitobiosyldiphosphodolichol  (cytosol)

192. D-Galactosyl-N-acetyl-D-galactosaminyl-(N-acetylneuraminyl)-D-, EC 3.2.1.23
   H2O + GM1 → Galactose + GM2  (cytosol)

193. Cyanoglycoside glucohydrolase, EC 3.2.1.21
   H2O + Cyanoglycoside → D-Glucose + Cyanohydrin  (cytosol)

194. rxn06889, EC 1.1.1.1
   cis-3-Chloro-2-propene-1-ol → 2 H+ + cis-3-Chloroallyl aldehyde  (cytosol)

195. rubredoxin:superoxide oxidoreductase, EC 1.15.1.2
   2 H+ + O2- + Reduced rubredoxin ⇌ H2O2 + Oxidized rubredoxin  (cytosol)

196. rxn07056, EC 3.5.1.1, 3.5.1.2, 3.5.1.3, 3.5.1.4, 3.5.1.5, 3.5.1.6, 3.5.1.12, 3.5.1.19, 3.5.1.20, 3.5.1.29, 3.5.1.30, 3.5.1.35, 3.5.1.38, 3.5.1.42, 3.5.1.43, 3.5.1.44
   H2O + Amide → NH3 + Carboxylic acid  (cytosol)

197. 3-oxoacyl-[acyl-carrier-protein] reductase (n-C12:1), EC 1.1.1.100
   NADPH + H+ + 3-oxo-cis-dodec-5-enoyl-[acyl-carrier protein] → NADP + (R)-3-hydroxy-cis-dodec-5-enoyl-[acyl-carrier protein]  (cytosol)

198. 3-oxoacyl-[acyl-carrier-protein] reductase (n-C14:1), EC 1.1.1.100
   NADPH + H+ + 3-oxo-cis-myristol-7-eoyl-[acyl-carrier protein] → NADP + (R)-3-hydroxy-cis-myristol-7-eoyl-[acyl-carrier protein]  (cytosol)

199. 3-oxoacyl-[acyl-carrier-protein] reductase (n-C16:1), EC 1.1.1.100
   NADPH + H+ + 3-oxo-cis-palm-9-eoyl-[acyl-carrier protein] → NADP + (R)-3-hydroxy-cis-palm-9-eoyl-[acyl-carrier protein]  (cytosol)

200. 3-oxoacyl-[acyl-carrier-protein] reductase (n-C18:0), EC 1.1.1.100
   NADPH + H+ + 3-Oxooctadecanoyl-[acyl-carrier protein] → NADP + R-3-Hydroxyoctadecanoyl-acyl-carrierprotein-  (cytosol)

201. 3-oxoacyl-[acyl-carrier-protein] reductase (n-C18:1), EC 1.1.1.100
   NADPH + H+ + 3-oxo-cis-vacc-11-enoyl-[acyl-carrier protein] → NADP + (R)-3-hydroxy-cis-vacc-11-enoyl-[acyl-carrier protein]  (cytosol)

202. 3-oxoacyl-[acyl-carrier-protein] reductase (n-C4:0), EC 1.1.1.100
   NADPH + H+ + Acetoacetyl-ACP → NADP + (R)-3-Hydroxyacyl-[acyl-carrier protein]  (cytosol)

203. Biotin synthase, EC 2.8.1.6
   S-Adenosyl-L-methionine + S + Dethiobiotin → L-Methionine + H+ + BIOT + 5'-Deoxyadenosine  (cytosol)

204. enoyl-[acyl-carrier-protein] reductase (NADH) (n-C12:1), EC 1.3.1.9
   NADH + H+ + trans-3-cis-5-dodecenoyl-[acyl-carrier protein] → NAD + cis-dodec-5-enoyl-[acyl-carrier protein]  (cytosol)

205. enoyl-[acyl-carrier-protein] reductase (NADPH) (n-C12:1), EC 1.3.1.10
   NADPH + H+ + trans-3-cis-5-dodecenoyl-[acyl-carrier protein] → NADP + cis-dodec-5-enoyl-[acyl-carrier protein]  (cytosol)

206. enoyl-[acyl-carrier-protein] reductase (NADH) (n-C14:1), EC 1.3.1.9
   NADH + H+ + trans-3-cis-7-myristoleoyl-[acyl-carrier protein] → NAD + Tetradecenoyl-ACP  (cytosol)

207. enoyl-[acyl-carrier-protein] reductase (NADPH) (n-C14:1), EC 1.3.1.10
   NADPH + H+ + trans-3-cis-7-myristoleoyl-[acyl-carrier protein] → NADP + Tetradecenoyl-ACP  (cytosol)

208. enoyl-[acyl-carrier-protein] reductase (NADH) (n-C16:1), EC 1.3.1.9
   NADH + H+ + trans-3-cis-9-palmitoleoyl-[acyl-carrier protein] → NAD + Hexadecenoyl-ACP  (cytosol)

209. enoyl-[acyl-carrier-protein] reductase (NADPH) (n-C16:1), EC 1.3.1.10
   NADPH + H+ + trans-3-cis-9-palmitoleoyl-[acyl-carrier protein] → NADP + Hexadecenoyl-ACP  (cytosol)

210. enoyl-[acyl-carrier-protein] reductase (NADH) (n-C18:0), EC 1.3.1.9
   NADH + H+ + trans-octadec-2-enoyl-[acyl-carrier protein] → NAD + Octadecanoyl-ACP  (cytosol)

211. enoyl-[acyl-carrier-protein] reductase (NADPH) (n-C18:0), EC 1.3.1.10
   NADPH + H+ + trans-octadec-2-enoyl-[acyl-carrier protein] → NADP + Octadecanoyl-ACP  (cytosol)

212. enoyl-[acyl-carrier-protein] reductase (NADH) (n-C18:1), EC 1.3.1.9
   NADH + H+ + trans-3-cis-11-vacceoyl-[acyl-carrier protein] → NAD + Octadecenoyl-ACP  (cytosol)

213. enoyl-[acyl-carrier-protein] reductase (NADPH) (n-C18:1), EC 1.3.1.10
   NADPH + H+ + trans-3-cis-11-vacceoyl-[acyl-carrier protein] → NADP + Octadecenoyl-ACP  (cytosol)

214. fatty-acid-CoA ligase (decanoate transport via vectoral Co-A coupling), EC 6.2.1.3
   ATP + CoA + H+ + Decanoate → PPi + AMP + Decanoyl-CoA  (cytosol)

215. fatty-acid-CoA ligase (dodecanoate transport via vectoral Co-A coupling), EC 6.2.1.3
   ATP + CoA + H+ + ddca → PPi + AMP + Lauroyl-CoA  (cytosol)

216. fatty-acid-CoA ligase (tetradecenoate transport via vectoral Co-A coupling), EC 6.2.1.3
   ATP + CoA + H+ + tetradecenoate → PPi + AMP + Tetradecenoyl-CoA  (cytosol)

217. fatty-acid-CoA ligase (hexadecenoate transport via vectoral Co-A coupling), EC 6.2.1.3
   ATP + CoA + H+ + hexadecenoate → PPi + AMP + Hexadecenoyl-CoA  (cytosol)

218. fatty-acid-CoA ligase (octadecanoate transport via vectoral Co-A coupling), EC 6.2.1.3
   ATP + CoA + H+ + ocdca → PPi + AMP + strcoa  (cytosol)

219. fatty-acid-CoA ligase (octadecenoate transport via vectoral Co-A coupling), EC 6.2.1.3
   ATP + CoA + H+ + octadecenoate → PPi + AMP + Octadecenoyl-CoA  (cytosol)

220. fatty-acid-CoA ligase (hexanoate transport via vectoral Co-A coupling), EC 6.2.1.3
   ATP + CoA + H+ + Hexanoate → PPi + AMP + Hexanoyl-CoA  (cytosol)

221. fatty-acid-CoA ligase (octanoate transport via vectoral Co-A coupling), EC 6.2.1.3
   ATP + CoA + H+ + octanoate → PPi + AMP + Octanoyl-CoA  (cytosol)

222. Glycerophosphodiester phosphodiesterase (Glycerophosphoserine), EC 3.1.4.46
   H2O + Glycerophosphoserine → L-Serine + Glycerol-3-phosphate  (cytosol)

223. Glycerophosphodiester phosphodiesterase (Glycerophosphoglycerol), EC 3.1.4.46
   H2O + Glycerophosphoglycerol → Glycerol-3-phosphate + Glycerol  (cytosol)

224. 3-ketoacyl-CoA thiolase, EC 2.3.1.16
   CoA + 3-Oxostearoyl-CoA → Acetyl-CoA + Palmitoyl-CoA  (cytosol)

225. Lysyl-tRNA synthetase, EC 6.1.1.6
   ATP + L-Lysine + H+ + tRNA(Lys) → PPi + AMP + L-Lysine-tRNA (Lys)  (cytosol)

226. murein L,D-carboxypeptidase (murein5px4p) (periplasm), EC 3.4.17.13
   H2O + two disacharide linked murein units, pentapeptide crosslinked tetrapeptide (A2pm->D-ala) (middle of chain) ⇌ Ala-Ala + two disacharide linked murein units, tripeptide crosslinked tetrapeptide (A2pm->D-ala) (middle of chain)  (cytosol)

227. murein L,D-carboxypeptidase (murein5p5p) (periplasm), EC 3.4.17.13
   H2O + two linked disacharide pentapeptide murein units (uncrosslinked, middle of chain) ⇌ Ala-Ala + two linked disacharide pentapeptide and tripeptide murein units (uncrosslinked, middle of chain)  (cytosol)

228. 5'-nucleotidase (dIMP), EC 3.1.3.5
   H2O + dIMP → Phosphate + H+ + Deoxyinosine  (cytosol)

229. Nucleoside triphosphate tripolyhydrolase, EC 3.1.5.1
   H2O + GTP → H+ + Guanosine + Triphosphate  (cytosol)

230. UDP-N-acetyl-D-glucosamine pyrophosphohydrolase (periplasm), EC 3.6.1.45
   H2O + UDP-N-acetylglucosamine → UMP + N-Acetyl-D-glucosamine1-phosphate  (cytosol)

231. UDPgalactose pyrophosphohydrolase, EC 3.6.1.45
   H2O + UDP-galactose → UMP + D-Galactose 1-phosphate  (cytosol)

232. UDP-D-glucuronate pyrophosphohydrolase (periplasm), EC 3.6.1.45
   H2O + UDPglucuronate → UMP + D-Glucuronate 1-phosphate  (cytosol)

233. L-sorbitol dehydrogenase (L-sorbose-producing), EC 1.1.1.14
   NADH + H+ + L-Sorbose → NAD + D-Gulitol  (cytosol)

234. 1,4-alpha-glucan branching enzyme, EC 2.4.1.18
   Amylose ⇌ Glycogen  (cytosol)

235. cpd00155 phosphorylase, EC 2.4.1.1
   Phosphate + H+ + Glycogen ⇌ Glucose-1-phosphate + glycogen(n-1)  (cytosol)

236. glycogen phosphorylase, EC 2.4.1.1
   Phosphate + H+ + branching glycogen ⇌ Glucose-1-phosphate + glycogen(n-1)branch  (cytosol)

237. glycogen synthase (ADPGlc), EC 2.4.1.21
   ADPglucose + glycogen(n-1) ⇌ ADP + Glycogen  (cytosol)

238. 1,4-alpha-glucan branching enzyme (glycogen -> bglycogen), EC 2.4.1.18
   Glycogen ⇌ branching glycogen  (cytosol)

239. methyisocitrate lyase, mitochondrial, EC 4.1.3.30
   2-Methylcitrate → Pyruvate + Succinate  (cytosol)

240. fatty-acid--CoA ligase (n-C26:0), peroxisomal, EC 6.2.1.3
   ATP + CoA + H+ + hexacosanoate → PPi + AMP + Hexacosanoyl-CoA  (cytosol)

241. fatty-acid--CoA ligase (n-C24:0), peroxisomal, EC 6.2.1.3
   ATP + CoA + H+ + tetracosanoate → PPi + AMP + Lignoceroyl-CoA  (cytosol)

242. fatty-acid--CoA ligase (octadecynoate), EC 6.2.1.3
   ATP + CoA + H+ + octadecynoate → PPi + AMP + Octadecynoyl-CoA  (cytosol)

243. acetyl-CoA acyltransferase (tetracosanoyl-CoA), peroxisomal, EC 2.3.1.16
   CoA + 3-Oxohexacosyl-CoA → Acetyl-CoA + Lignoceroyl-CoA  (cytosol)

244. NADH dehydrogenase, mitochondrial, EC 1.6.99.3
   NADH + H+ + Ubiquinone-6 → NAD + Ubiquinol-6  (cytosol)

245. biotin synthase, EC 2.8.1.6
   S + Dethiobiotin → 2 H+ + BIOT  (cytosol)

246. mevalonate kinase (gtp), EC 2.7.1.36
   GTP + Mevalonic acid → GDP + 5-phosphomevalonate  (cytosol)

247. 4-amino-5-hydroxymethyl-2-methylpyrimidine synthetase
   AIR → Phosphate + Glycolaldehyde + Toxopyrimidine  (cytosol)

248. dihydroxy-acid dehydratase (2,3-dihydroxy-3-methylpentanoate), EC 4.2.1.9
   2,3-Dihydroxy-3-methylvalerate → H2O + (R)-2-Oxo-3-methylpentanoate  (cytosol)

249. alpha-amylase, EC 3.2.1.1
   Starch ⇌ Dextrin  (cytosol)

250. fatty-acid--CoA ligase (Iso-C16:1), EC 6.2.1.3
   ATP + CoA + Fatty acid (Iso-C16:1) → PPi + AMP + Iso-C16:1 CoA  (cytosol)

251. fatty-acid--CoA ligase (anteiso-C17:1), EC 6.2.1.3
   ATP + CoA + Fatty acid (Anteiso-C17:1) → PPi + AMP + Anteiso-C17:1 CoA  (cytosol)

252. fatty-acid--CoA ligase (Iso-C17:1), EC 6.2.1.3
   ATP + CoA + Fatty acid (Iso-C17:1) → PPi + AMP + Iso-C17:1 CoA  (cytosol)

253. dCMP deaminase (CMP), EC 3.5.4.12
   H2O + CMP + H+ → NH3 + UMP  (cytosol)

254. NAD kinase (GTP), EC 2.7.1.23
   NAD + GTP → NADP + GDP  (cytosol)

255. NAD kinase (dGTP), EC 2.7.1.23
   NAD + dGTP → NADP + dGDP  (cytosol)

256. rxn90002, EC 2.7.2.3
   H+ + 3-Phosphoglycerate + dGTP ⇌ 1,3-Bisphospho-D-glycerate + dGDP  (cytosol)

257. rxn90003, EC 2.7.2.3
   H+ + dATP + 3-Phosphoglycerate ⇌ dADP + 1,3-Bisphospho-D-glycerate  (cytosol)

258. NAD kinase (dTTP), EC 2.7.1.23
   NAD + TTP → NADP + dTDP  (cytosol)

259. fatty-acid--CoA ligase (Iso-C14:0), EC 6.2.1.3
   ATP + CoA + H+ + fa1 → PPi + AMP + Iso-C14:0 CoA  (cytosol)

260. fatty-acid--CoA ligase (anteiso-C15:0), EC 6.2.1.3
   ATP + CoA + H+ + fa4 → PPi + AMP + Anteiso-C15:0 CoA  (cytosol)

261. fatty-acid--CoA ligase (Iso-C15:0), EC 6.2.1.3
   ATP + CoA + H+ + fa3 → PPi + AMP + Iso-C15:0 CoA  (cytosol)

262. fatty-acid--CoA ligase (Iso-C16:0), EC 6.2.1.3
   ATP + CoA + H+ + fa6 → PPi + AMP + Iso-C16:0 CoA  (cytosol)

263. fatty-acid--CoA ligase (anteiso-C17:0), EC 6.2.1.3
   ATP + CoA + H+ + fa12 → PPi + AMP + Anteiso-C17:0 CoA  (cytosol)

264. fatty-acid--CoA ligase (Iso-C17:0), EC 6.2.1.3
   ATP + CoA + H+ + fa11 → PPi + AMP + Iso-C17:0 CoA  (cytosol)

265. S-Adenosyl-L-methionine:tRNA (guanine-N7-)-methyltransferase, EC 2.1.1.33
   S-Adenosyl-L-methionine + tRNA guanine → S-Adenosyl-homocysteine + tRNA containing N7-methylguanine  (cytosol)

266. ferrochelatase
   Fe2+ + Protoporphyrin ⇌ Heme + 2 H+  (cytosol)

267. adenine phosphoribosyltransferase, EC 2.4.2.7
   PPi + AICAR ⇌ PRPP + C04051  (cytosol)

268. 3-Hydroxybutyryl-CoA-hydratase
   H2O + Crotonyl-CoA ⇌ 3-Hydroxybutyryl-CoA  (cytosol)

269. 3-Hydroxybutyryl-CoA-reductase
   NAD + 3-Hydroxybutyryl-CoA ⇌ NADH + H+ + Acetoacetyl-CoA  (cytosol)

270. ferredoxin-NADP reductase, EC 1.18.1.2
   NADP + H+ + ferrodoxin (reduced form 4:2) ⇌ NADPH + ferrodoxin (oxidized form 4:2)  (cytosol)

271. NADH dehydrogenase (methylmenaquinone7 & no proton), EC 1.6.99.3
   NADH + H+ + methylmenaquinone 7 → NAD + methymenaquinol 7  (cytosol)

272. proline oxidase, EC 1.5.1.2
   L-Proline + Ubiquinone-8 → H+ + 1-Pyrroline-5-carboxylate + Ubiquinol-8  (cytosol)

273. Spermidine dehydrogenase
   4-Aminobutanal + 1,3-Propanediamine + FADH2 → H2O + FAD + Spermidine  (cytosol)

274. Peptidoglycan subunit synthesis
   2 Undecaprenyl-diphospho-N-acetylmuramoyl--N-acetylglucosamine-L-ala-D-glu-meso-2-6-diaminopimeloyl-D-ala-D-ala → 2 H+ + 2 Bactoprenyl diphosphate + two linked disacharide pentapeptide murein units (uncrosslinked, middle of chain)  (cytosol)

275. [enzyme]-S-sulfanylcysteine:tRNA-uridine sulfurtransferase(ATP-hydrolysing), EC 2.8.1.4
   ATP + tRNA uridine + C15812 ⇌ PPi + AMP + C15811 + tRNA containing s2U  (cytosol)

276. flavodoxin reductase (NADPH), EC 1.18.1.2
   NADPH + H+ + flavodoxin (oxidized) ⇌ NADP + flavodoxin (reduced)  (cytosol)

277. ribonucleoside-triphosphate reductase (ATP) (flavodoxin)
   ATP + flavodoxin (reduced) ⇌ H2O + dATP + flavodoxin (oxidized)  (cytosol)

278. ribonucleoside-triphosphate reductase (CTP) (flavodoxin)
   CTP + flavodoxin (reduced) ⇌ H2O + dCTP + flavodoxin (oxidized)  (cytosol)